Propanoyl-CoA degradation in Lates calcarifer

Class: Metabolic intermediate metabolism. Proteins placed by automatic annotation (unreviewed entries).

Sub-pathway: succinyl-CoA from propanoyl-CoA
Step 1 of 3: propionyl-CoA carboxylase (EC 6.4.1.3). Genes: PCCA (A0A4W6C0L0)
  propanoyl-CoA + hydrogencarbonate + ATP = (S)-methylmalonyl-CoA + ADP + phosphate + H(+) [RHEA:23720]
Step 1 of 3: propionyl-CoA carboxylase (EC 6.4.1.3). Genes: PCCA (A0A4W6BVB8)
  propanoyl-CoA + hydrogencarbonate + ATP = (S)-methylmalonyl-CoA + ADP + phosphate + H(+) [RHEA:23720]
  butanoyl-CoA + hydrogencarbonate + ATP = (2S)-ethylmalonyl-CoA + ADP + phosphate + H(+) [RHEA:59520]
